Methane metabolism - Psychrobacter sp. DAB_AL43B
KEGG pathway psyc00680
Organism: Psychrobacter sp. DAB_AL43B (Prokaryotes > Bacteria > other Gammaproteobacteria > Psychrobacter)
Derived from the reference map by orthology, which does not show that the pathway is active here.
Class: Metabolism > Energy metabolism

Methane is metabolized principally by methanotrophs and methanogens in the global carbon cycle. Methanotrophs consume methane as the only source of carbon, while methanogens produce methane as a metabolic byproduct. Methylotrophs, which are microorganisms that can obtain energy for growth by oxidizing one-carbon compounds, such as methanol and methane, are situated between methanotrophs and methanogens. Methanogens can obtain energy for growth by converting a limited number of substrates to methane under anaerobic conditions. Three types of methanogenic pathways are known: CO2 to methane, methanol to methane, and acetate to methane. Methanogens use 2-mercaptoethanesulfonate (CoM; coenzyme M) as the terminal methyl carrier in methanogenesis and have four enzymes for CoM biosynthesis. Coenzyme B-Coenzyme M heterodisulfide reductase (Hdr), requiring for the final reaction steps of methanogenic pathway, is divided into two types: cytoplasmic HdrABC in most methanogens and membrane-bound HdrED in Methanosarcina species. In methanotrophs and methyltrophs methane is oxidized to form formaldehyde, which is at the diverging point for further oxidation to CO2 for energy source and assimilation for biosynthesis. There are three pathways that convert formaldehyde to C2 or C3 compounds: serine pathway, ribulose monophosphate pathway, and xylulose monophosphate pathway. The first two pathways are found in prokaryotes and the third is found in yeast. As a special case of methylotrophs, various amines can be used as carbon sources in trimethylamine metabolism.

[Serine biosynthesis, glycerate-3P => serine (module M00020, complete in this genome)]
1. 3-Phospho-D-glycerate => 3-Phosphonooxypyruvate. 3-Phospho-D-glycerate + NAD+ <=> 3-Phosphonooxypyruvate + NADH + H+ (R01513, EC 1.1.1.95). Catalysed by D-3-phosphoglycerate dehydrogenase / 2-oxoglutarate reductase: serA (DABAL43B_0469).
2. 3-Phosphonooxypyruvate => O-Phospho-L-serine. O-Phospho-L-serine + 2-Oxoglutarate <=> 3-Phosphonooxypyruvate + L-Glutamate (R04173, EC 2.6.1.52). Catalysed by phosphoserine aminotransferase: serC (DABAL43B_1382).
3. O-Phospho-L-serine => L-Serine. O-Phospho-L-serine + H2O <=> L-Serine + Orthophosphate (R00582, EC 3.1.3.3). Catalysed by phosphoserine phosphatase: serB (DABAL43B_2451).

[Formaldehyde assimilation, serine pathway (module M00346, partly present)]
1. Glycine => L-Serine. 5,10-Methylenetetrahydrofolate + Glycine + H2O <=> Tetrahydrofolate + L-Serine (R00945, EC 2.1.2.1). Catalysed by glycine hydroxymethyltransferase: glyA (DABAL43B_0371).
2. L-Serine => Hydroxypyruvate. L-Serine + Glyoxylate <=> Hydroxypyruvate + Glycine (R00588, EC 2.6.1.45). Catalysed by alanine-glyoxylate transaminase / serine-glyoxylate transaminase / serine-pyruvate transaminase: sgaA (DABAL43B_1131).
3. Hydroxypyruvate => D-Glycerate. D-Glycerate + NAD+ <=> Hydroxypyruvate + NADH + H+ (R01388, EC 1.1.1.29). Catalysed by glycerate dehydrogenase: DABAL43B_2603.
4. D-Glycerate => 2-Phospho-D-glycerate. Reaction R08572. No gene is listed for this step.
5. 2-Phospho-D-glycerate <=> Phosphoenolpyruvate. 2-Phospho-D-glycerate <=> Phosphoenolpyruvate + H2O (R00658, EC 4.2.1.11). Catalysed by enolase 1/2/3: eno (DABAL43B_2151).
6. Phosphoenolpyruvate => Oxaloacetate. Orthophosphate + Oxaloacetate <=> H2O + Phosphoenolpyruvate + CO2 (R00345, EC 4.1.1.31). Catalysed by phosphoenolpyruvate carboxylase: ppc (DABAL43B_1543).
7. Oxaloacetate => (S)-Malate. (S)-Malate + NAD+ <=> Oxaloacetate + NADH + H+ (R00342, EC 1.1.1.37). Catalysed by malate dehydrogenase: mdh (DABAL43B_2341).
8. (S)-Malate => L-Malyl-CoA. Reaction R01256. No gene is listed for this step.
9. L-Malyl-CoA => Glyoxylate. Reaction R00473. No gene is listed for this step.
10. Glyoxylate => Glycine. Reaction R00588 (sgaA), as in step 2 of module M00346.

[Formaldehyde assimilation, xylulose monophosphate pathway (module M00344, partly present)]
1. Formaldehyde => Glycerone. Reaction R01440. No gene is listed for this step.
2. Glycerone => Glycerone phosphate. Reaction R01011. No gene is listed for this step.
3. Glycerone phosphate <=> D-Fructose 1,6-bisphosphate. D-Fructose 1,6-bisphosphate <=> Glycerone phosphate + D-Glyceraldehyde 3-phosphate (R01068, EC 4.1.2.13). Catalysed by fructose-bisphosphate aldolase, class I: DABAL43B_0103; fructose-bisphosphate aldolase, class II: fda (DABAL43B_0786).
4. D-Fructose 1,6-bisphosphate => D-Fructose 6-phosphate. D-Fructose 1,6-bisphosphate + H2O <=> D-Fructose 6-phosphate + Orthophosphate (R00762, EC 3.1.3.11). Catalysed by fructose-1,6-bisphosphatase I: fbp (DABAL43B_0623).

[Further reactions]
* Acetate <=> Acetyl phosphate. ATP + Acetate <=> ADP + Acetyl phosphate (R00315, EC 2.7.2.1). Catalysed by acetate kinase: ackA (DABAL43B_0265).
* Acetyl phosphate <=> Acetyl-CoA. Acetyl-CoA + Orthophosphate <=> CoA + Acetyl phosphate (R00230, EC 2.3.1.8). Catalysed by phosphate acetyltransferase: pta (DABAL43B_0264).
* Acetate <=> Acetyl-CoA. ATP + Acetate + CoA <=> AMP + Diphosphate + Acetyl-CoA (R00235, EC 6.2.1.1). Catalysed by acetyl-CoA synthetase: acsA (DABAL43B_0246), DABAL43B_1000.
* (2R)-3-Sulfolactate => 3-Sulfopyruvate. (2R)-3-Sulfolactate + NAD+ <=> 3-Sulfopyruvate + NADH + H+ (R07136, EC 1.1.1.37). Catalysed by malate dehydrogenase: mdh.
* L-Serine => 5,10-Methylenetetrahydromethanopterin. L-Serine + 5,6,7,8-Tetrahydromethanopterin <=> 5,10-Methylenetetrahydromethanopterin + Glycine + H2O (R09099, EC 2.1.2.1). Catalysed by glycine hydroxymethyltransferase: glyA.
* 2-Phospho-D-glycerate <=> 3-Phospho-D-glycerate (R01518, EC 5.4.2.12). Catalysed by 2,3-bisphosphoglycerate-independent phosphoglycerate mutase: gpmI (DABAL43B_0776).
* Pyruvate => Phosphoenolpyruvate. ATP + Pyruvate + H2O <=> AMP + Phosphoenolpyruvate + Orthophosphate (R00199, EC 2.7.9.2). Catalysed by pyruvate, water dikinase: ppsA (DABAL43B_1804).
* S-(Hydroxymethyl)glutathione => S-Formylglutathione. S-(Hydroxymethyl)glutathione + NAD+ <=> S-Formylglutathione + NADH + H+ (R06983, EC 1.1.1.284). Catalysed by S-(hydroxymethyl)glutathione dehydrogenase / alcohol dehydrogenase: adhC (DABAL43B_2235).
* S-Formylglutathione => Formate. S-Formylglutathione + H2O <=> Formate + Glutathione (R00527, EC 3.1.2.12). Catalysed by S-formylglutathione hydrolase: fghA (DABAL43B_2292).
* Trimethylamine => Trimethylamine N-oxide. Trimethylamine + NADPH + H+ + Oxygen <=> Trimethylamine N-oxide + NADP+ + H2O (R05623, EC 1.14.13.148). Catalysed by trimethylamine monooxygenase: DABAL43B_0718.
* Trimethylamine N-oxide => Trimethylamine. Trimethylamine + 2 Ferricytochrome c + H2O <=> Trimethylamine N-oxide + 2 Ferrocytochrome c + 2 H+ (R02560, EC 1.7.2.3). Catalysed by trimethylamine-N-oxide reductase (cytochrome c): torA (DABAL43B_2069).

[Other genes on the map]
* torC (DABAL43B_2070): Cytochrome c-type protein [K03532]
* torD (DABAL43B_2068): Chaperone protein torD [K03533]

[Compounds on the reference map, across all species]
CO2; Pyruvate; Acetyl-CoA; Acetate; Oxaloacetate; Glycine; Glyoxylate; Formate; L-Serine; Formaldehyde; Phosphoenolpyruvate; L-Tyrosine; D-Fructose 6-phosphate; Tetrahydrofolate; Glycerone phosphate; D-Glyceraldehyde 3-phosphate; Methanol; 5,10-Methylenetetrahydrofolate; (S)-Malate; Hydroxypyruvate; Glycerone; 3-Phospho-D-glycerate; D-Ribulose 5-phosphate; Methylamine; Acetyl phosphate; D-Xylulose 5-phosphate; CO; D-Glycerate; 2-Oxoadipate; D-Fructose 1,6-bisphosphate; Tyramine; Dimethylamine; Trimethylamine; Sulfoacetaldehyde; 2-Phospho-D-glycerate; Methanofuran; Coenzyme F420; Formylmethanofuran; O-Phospho-L-serine; S-Formylglutathione; N-Methyl-L-glutamate; Reduced coenzyme F420; Trimethylamine N-oxide; 5,6,7,8-Tetrahydromethanopterin; 5-Formyl-5,6,7,8-tetrahydromethanopterin; Methane; 3-Phosphonooxypyruvate; Coenzyme M; 2-(Methylthio)ethanesulfonate; 5,10-Methenyltetrahydromethanopterin; L-Malyl-CoA; 5,10-Methylenetetrahydromethanopterin; 5-Methyl-5,6,7,8-tetrahydromethanopterin; Coenzyme B; 5-Amino-6-(1-D-ribitylamino)uracil; Coenzyme M 7-mercaptoheptanoylthreonine-phosphate heterodisulfide; 3-Sulfopyruvate; D-arabino-Hex-3-ulose 6-phosphate; (2R)-O-Phospho-3-sulfolactate; (2R)-3-Sulfolactate; S-(Hydroxymethyl)glutathione; (R)-(Homo)2-citrate; 2-Oxopimelate; 2-Oxosuberate; 7-Oxoheptanoic acid; 7-Mercaptoheptanoic acid; 7-Mercaptoheptanoylthreonine; (-)-threo-Iso(homo)2-citrate; (R)-(Homo)3-citrate; (-)-threo-Iso(homo)3-citrate; 5-Methyl-H4SPT; Tetrahydrosarcinapterin; Coenzyme F420-3; Coenzyme F420-1; Coenzyme F420-0; 7,8-Didemethyl-8-hydroxy-5-deazariboflavin; (2S)-Lactyl-2-diphospho-5'-guanosine; (2S)-2-Phospholactate; cis-(Homo)2-aconitate; cis-(Homo)3-aconitate; gamma-Glutamyltyramine; (5-Formylfuran-3-yl)methyl phosphate; [5-(Aminomethyl)furan-3-yl]methyl phosphate; [5-(Aminomethyl)furan-3-yl]methyl diphosphate; (4-{4-[2-(gamma-L-Glutamylamino)ethyl]phenoxymethyl}furan-2-yl)methanamine; 5-Amino-5-(4-hydroxybenzyl)-6-(D-ribitylimino)-5,6-dihydrouracil; Dehydro coenzyme F420-0; Enolpyruvoyl-2-diphospho-5'-guanosine

[Modules complete in this genome]
* Serine biosynthesis, glycerate-3P => serine (M00020)

[Related pathways]
* Glycolysis / Gluconeogenesis; Pentose phosphate pathway; Glycine, serine and threonine metabolism; Lysine biosynthesis; Glyoxylate and dicarboxylate metabolism; Other carbon fixation pathways; Riboflavin metabolism; Folate biosynthesis; Nitrogen metabolism; Sulfur metabolism
